Path2Models BMID000000142220: Peptidoglycan biosynthesis
Organism: Octadecabacter antarcticus 307
14 reactions and 10 genes.
The model assigns no subsystems; reactions are grouped by the KEGG pathway of their KEGG reaction, so a group may be only a fragment of its pathway. Arrows are two-way because the pipeline did not curate directions.

1. UDP-N-acetylmuramoyl-L-alanyl-D-glutamyl-meso-2,6-diaminoheptanedioate:D-alanyl-D-alanine ligase(ADP-forming), EC 6.3.2.10, 6.3.2.15
   H(+) + UDP-N-acetylmuramoyl-L-alanyl-D-glutamyl-6-carboxy-L-lysyl-D-alanyl-D-alanine + ADP + phosphate ⇌ UDP-N-acetylmuramoyl-L-alanyl-D-gamma-glutamyl-meso-2,6-diaminoheptanedioate(4-) + ATP + D-alanyl-D-alanine  (intracellular)
   Genes: OAN307_c11890

2. D-alanine:D-alanine ligase (ADP-forming), EC 6.3.2.4
   H(+) + D-alanyl-D-alanine + ADP + phosphate ⇌ 2 D-alanine zwitterion + ATP  (intracellular)
   Genes: OAN307_c12040

3. UDP-N-acetylmuramoyl-L-alanyl-D-glutamyl-L-lysine:alanyl-D-alanine ligase (ADP-forming), EC 6.3.2.10
   H(+) + ADP + UDP-N-acetyl-alpha-D-muramoyl-L-alanyl-gamma-D-glutamyl-L-lysyl-D-alanyl-D-alanine + phosphate ⇌ ATP + D-alanyl-D-alanine + UDP-N-acetylmuramoyl-L-alanyl-D-gamma-glutamyl-L-lysine(3-)  (intracellular)
   Genes: OAN307_c11890

4. UDP-N-acetylmuramoyl-L-alanyl-D-glutamate:(L)-meso-2,6-diaminoheptanedioate gamma-ligase (ADP-forming), EC 6.3.2.13
   H(+) + UDP-N-acetylmuramoyl-L-alanyl-D-gamma-glutamyl-meso-2,6-diaminoheptanedioate(4-) + ADP + phosphate ⇌ ATP + meso-2,6-diaminopimelic acid dizwitterion + UDP-N-acetylmuramoyl-L-alanyl-D-glutamate(4-)  (intracellular)
   Genes: OAN307_c11880

5. UDP-N-acetylmuramoyl-L-alanine:D-glutamate ligase(ADP-forming), EC 6.3.2.9
   H(+) + ADP + phosphate + UDP-N-acetylmuramoyl-L-alanyl-D-glutamate(4-) ⇌ UDP-N-acetylmuramoyl-L-alaninate(3-) + ATP + D-glutamate  (intracellular)
   Genes: OAN307_c11940

6. UDP-N-acetylmuramate:L-alanine ligase (ADP-forming), EC 6.3.2.8
   H(+) + UDP-N-acetylmuramoyl-L-alaninate(3-) + ADP + phosphate ⇌ ATP + L-alanine zwitterion + UDP-N-acetyl-alpha-D-muramate  (intracellular)
   Genes: OAN307_c11990

7. UDP-N-acetylmuramate:NADP+ oxidoreductase, EC 1.1.1.158
   H(+) + NADH(2-) + UDP-N-acetyl-3-O-(1-carboxylatovinyl)-alpha-D-glucosamine ⇌ UDP-N-acetyl-alpha-D-muramate + NAD(+)  (intracellular)
   Genes: OAN307_c12030

8. UDP-N-acetylmuramate:NADP+ oxidoreductase, EC 1.1.1.158
   H(+) + UDP-N-acetyl-3-O-(1-carboxylatovinyl)-alpha-D-glucosamine + NADPH ⇌ NADP(+) + UDP-N-acetyl-alpha-D-muramate  (intracellular)
   Genes: OAN307_c12030

9. undecaprenyl-diphosphate phosphohydrolase, EC 3.6.1.27
   H2O + Undecaprenyl diphosphate ⇌ H(+) + ditrans,octacis-undecaprenyl phosphate + phosphate  (intracellular)
   Genes: OAN307_c45610

10. UDPMurAc(oyl-L-Ala-D-gamma-Glu-L-Lys-D-Ala-D-Ala):undecaprenyl-phosphate phospho-N-acetylmuramoyl-pentapeptide-transferase, EC 2.7.8.13
   undecaprenyldiphosphonato-N-acetylmuramoyl-L-alanyl-D-gamma-glutamyl-L-lysyl-D-alanyl-D-alanine + UMP(2-) ⇌ UDP-N-acetyl-alpha-D-muramoyl-L-alanyl-gamma-D-glutamyl-L-lysyl-D-alanyl-D-alanine + ditrans,octacis-undecaprenyl phosphate  (intracellular)
   Genes: OAN307_c11900

11. UDP-N-acetylmuramoyl-L-alanyl-gamma-D-glutamyl-meso-2,6-diaminopimeloyl-D-alanyl-D-alanine:undecaprenyl-phosphate phospho-N-acetylmuramoyl-pentapeptide-transferase, EC 2.7.8.13
   UDP-N-acetylmuramoyl-L-alanyl-D-glutamyl-6-carboxy-L-lysyl-D-alanyl-D-alanine + ditrans,octacis-undecaprenyl phosphate ⇌ N-acetylmuramoyl-L-alanyl-D-glutamyl-meso-2,6-diaminopimelyl-D-alanyl-D-alanine-diphosphoundecaprenol + UMP(2-)  (intracellular)
   Genes: OAN307_c11900

12. UDP-N-acetyl-D-glucosamine:undecaprenyl-diphospho-N-acetylmuramoyl-L-alanyl-gamma-D-glutamyl-meso-2,6-diaminopimeloyl-D-alanyl-D-alanine 4-beta-N-acetylglucosaminlytransferase, EC 2.4.1.227
   H(+) + N-acetylmuramoyl-L-alanyl-D-glutamyl-meso-2,6-diaminopimelyl-D-alanyl-D-alanine-diphosphoundecaprenyl-N-acetylglucosamine + UDP ⇌ N-acetylmuramoyl-L-alanyl-D-glutamyl-meso-2,6-diaminopimelyl-D-alanyl-D-alanine-diphosphoundecaprenol + UDP-N-acetyl-alpha-D-glucosamine(2-)  (intracellular)
   Genes: OAN307_c11980

13. Phosphoenolpyruvate:UDP-N-acetyl-D-glucosamine 1-carboxyvinyl-transferase, EC 2.5.1.7
   UDP-N-acetyl-alpha-D-glucosamine(2-) + phosphoenolpyruvate ⇌ UDP-N-acetyl-3-O-(1-carboxylatovinyl)-alpha-D-glucosamine + phosphate  (intracellular)
   Genes: OAN307_c29160

14. UDP-N-acetyl-D-glucosamine:N-acetyl-alpha-D-muramyl(oyl-L-Ala-gamma-D-Glu-L-Lys-D-Ala-D-Ala)-diphosphoundecaprenol 4-beta-N-acetylglucosaminlytransferase, EC 2.4.1.227
   H(+) + undecaprenyldiphosphonato-N-acetyl-(N-acetylglucosaminyl)muramoyl-L-alanyl-gamma-D-glutamyl-L-lysyl-D-alanyl-D-alanine + UDP ⇌ undecaprenyldiphosphonato-N-acetylmuramoyl-L-alanyl-D-gamma-glutamyl-L-lysyl-D-alanyl-D-alanine + UDP-N-acetyl-alpha-D-glucosamine(2-)  (intracellular)
   Genes: OAN307_c11980

Genes: OAN307_c11890, OAN307_c11880, OAN307_c11990, OAN307_c11940, OAN307_c12040, OAN307_c29160, OAN307_c12030, OAN307_c45610, OAN307_c11980, OAN307_c11900